IMP biosynthesis via salvage pathway in Caldicellulosiruptor kronotskyensis 2002

Class: Purine metabolism. Proteins placed by automatic annotation (unreviewed entries).

Sub-pathway: IMP from hypoxanthine
Step 1 of 1: hypoxanthine phosphoribosyltransferase (EC 2.4.2.8). Genes: Calkro_1985 (E4SGF4)
  IMP + diphosphate = hypoxanthine + 5-phospho-alpha-D-ribose 1-diphosphate [RHEA:17973]
  GMP + diphosphate = guanine + 5-phospho-alpha-D-ribose 1-diphosphate [RHEA:25424]
